Organism: Koleobacter methoxysyntrophicus. Proteins placed by automatic annotation (unreviewed entries).

Sub-pathway: GMP from XMP (L-Gln route)
Step 1 of 1: GMP synthase (glutamine-hydrolyzing) (EC 6.3.5.2). Genes: guaA (H0A61_01719, A0A8A0RP63)
  XMP + L-glutamine + ATP + H2O = GMP + L-glutamate + AMP + diphosphate + 2 H(+) [RHEA:11680]

Pathway: GMP biosynthesis (purine metabolism) in Koleobacter methoxysyntrophicus.
